UMP biosynthesis via de novo pathway in Mycobacterium parascrofulaceum ATCC BAA-614

Class: Pyrimidine metabolism. Proteins placed by automatic annotation (unreviewed entries).

Sub-pathway: (S)-dihydroorotate from bicarbonate
Step 1 of 3: carbamoyl-phosphate synthase (glutamine-hydrolyzing) (EC 6.3.5.5); glutaminase (EC 3.5.1.2). Genes: carA (HMPREF0591_5763, D5PHW9)
  hydrogencarbonate + L-glutamine + 2 ATP + H2O = carbamoyl phosphate + L-glutamate + 2 ADP + phosphate + 2 H(+) [RHEA:18633]
  L-glutamine + H2O = L-glutamate + NH4(+) [RHEA:15889]
Step 1 of 3: carbamoyl-phosphate synthase (glutamine-hydrolyzing) (EC 6.3.5.5); carbamoyl-phosphate synthase (ammonia) (EC 6.3.4.16). Genes: carB (HMPREF0591_5762, D5PHW8)
  hydrogencarbonate + L-glutamine + 2 ATP + H2O = carbamoyl phosphate + L-glutamate + 2 ADP + phosphate + 2 H(+) [RHEA:18633]
  hydrogencarbonate + NH4(+) + 2 ATP = carbamoyl phosphate + 2 ADP + phosphate + 2 H(+) [RHEA:18029]
Step 2 of 3: aspartate carbamoyltransferase (EC 2.1.3.2). Genes: pyrB (HMPREF0591_5766, D5PHX2)
  carbamoyl phosphate + L-aspartate = N-carbamoyl-L-aspartate + phosphate + H(+) [RHEA:20013]
Step 3 of 3: dihydroorotase (EC 3.5.2.3). Genes: pyrC (HMPREF0591_5765, D5PHX1)
  (S)-dihydroorotate + H2O = N-carbamoyl-L-aspartate + H(+) [RHEA:24296]

Sub-pathway: orotate from (S)-dihydroorotate (quinone route)
Step 1 of 1: dihydroorotate dehydrogenase (quinone) (EC 1.3.5.2). Genes: pyrD (HMPREF0591_1212, D5P4W8)
  (S)-dihydroorotate + a quinone = orotate + a quinol [RHEA:30187]

Sub-pathway: UMP from orotate
Step 1 of 2: orotate phosphoribosyltransferase (EC 2.4.2.10). Genes: pyrE (HMPREF0591_3445, D5PBA1)
  orotidine 5'-phosphate + diphosphate = orotate + 5-phospho-alpha-D-ribose 1-diphosphate [RHEA:10380]
Step 2 of 2: orotidine-5'-phosphate decarboxylase (EC 4.1.1.23). Genes: pyrF (HMPREF0591_5761, D5PHW7)
  orotidine 5'-phosphate + H(+) = UMP + CO2 [RHEA:11596]
